Protoporphyrin-IX biosynthesis in Phaeovulum vinaykumarii

Class: Porphyrin-containing compound metabolism. Proteins placed by automatic annotation (unreviewed entries).

Sub-pathway: 5-aminolevulinate from glycine
Step 1 of 1: 5-aminolevulinate synthase (EC 2.3.1.37). Genes: SAMN05421795_10533 (A0A1N7M0Z4)
  succinyl-CoA + glycine + H(+) = 5-aminolevulinate + CO2 + CoA [RHEA:12921]

Sub-pathway: coproporphyrinogen-III from 5-aminolevulinate
Step 1 of 4: porphobilinogen synthase (EC 4.2.1.24). Genes: SAMN05421795_10583 (A0A1N7M246)
  2 5-aminolevulinate = porphobilinogen + 2 H2O + H(+) [RHEA:24064]
Step 2 of 4: hydroxymethylbilane synthase (EC 2.5.1.61). Genes: hemC (SAMN05421795_102440, A0A1N7L2B5)
  4 porphobilinogen + H2O = hydroxymethylbilane + 4 NH4(+) [RHEA:13185]
Step 4 of 4: uroporphyrinogen decarboxylase (EC 4.1.1.37). Genes: hemE (SAMN05421795_102439, A0A1N7L1P1)
  uroporphyrinogen III + 4 H(+) = coproporphyrinogen III + 4 CO2 [RHEA:19865]

Sub-pathway: protoporphyrinogen-IX from coproporphyrinogen-III (AdoMet route)
Step 1 of 1: coproporphyrinogen dehydrogenase (EC 1.3.98.3). Genes: SAMN05421795_102118 (A0A1N7KSK3)
  coproporphyrinogen III + 2 S-adenosyl-L-methionine = protoporphyrinogen IX + 2 5'-deoxyadenosine + 2 L-methionine + 2 CO2 [RHEA:15425]

Sub-pathway: protoporphyrin-IX from protoporphyrinogen-IX
Step 1 of 1. Genes: SAMN05421795_106145 (A0A1N7MAV8)
  protoporphyrinogen IX + 3 A = protoporphyrin IX + 3 AH2 [RHEA:62000]
